A KEGG organism pathway
Organism: Subtercola endophyticus (Prokaryotes > Bacteria > Actinomycetota > Subtercola)
Derived from the reference map by orthology, which does not show that the pathway is active here.

## Genes
  LQ955_04540: undecaprenyl/decaprenyl-phosphate alpha-N-acetylglucosaminyl 1-phosphate transferase [K02851; EC 2.7.8.33, 2.7.8.35]

This pathway is O-Antigen repeat unit biosynthesis - Subtercola endophyticus.
KEGG pathway suba00542
Class: Metabolism > Glycan biosynthesis and metabolism

O-antigen is a repetitive glycan polymer synthesized as the most variable part in the lipopolysaccharide (LPS) biosynthesis (map00541). Structural diversity of O-antigen repeat units results from genetic diversity as summarized here for completely sequenced Escherichia coli genomes, many of which are for pathogenic strains.
